Target: SPRR4
Organism: Homo sapiens
Evidence: text mining, prediction, high-throughput screens or automatic expansion of pathway diagrams; not curated as such by hand
Identifier: Q96PI1
Protein name: Small proline-rich protein 4

Text-mined or predicted regulation:
- Transcription factors without a cited paper, each regulates transcription of SPRR4: CTCF, EGR1, FOS, GATA3 [PAZAR, DoRothEA confidence D]

Intercellular roles and location: intracellular